Organism: Arachis hypogaea

Inferred computationally, by protein orthology, from the curated rice pathway; names of forms and residue numbers follow that pathway's proteins.

Steps:

Step 1. umbelliferone+dimethylallyl-PP->demethylsuberosin+diphosphate
umbelliferone + DMAPP → demethylsuberosin + PPi
Takes place in: cytosol
Enzyme or catalyst: Prenyltransferase, prenyltransferase activity (EC 2.5.1)
Where:
  DMAPP = prenyl diphosphate
  Prenyltransferase = any of Homologues of TRAF-type zinc finger family protein (LOC_OS12G08070.1), Homologues of para-hydroxybenzoate--polyprenyltransferase (LOC_OS08G23320.1), Homologues of prenyltransferase (LOC_OS03G09060.1)
  Homologues of TRAF-type zinc finger family protein (LOC_OS12G08070.1) = any of LOC112728584, LOC112756676
  Homologues of para-hydroxybenzoate--polyprenyltransferase (LOC_OS08G23320.1) = any of LOC112797252, LOC112716100, arahy.Tifrunner.gnm2.ann2.Ah10g243300, LOC112743880, LOC112784849, arahy.Tifrunner.gnm2.ann2.Ah16g364300
  Homologues of prenyltransferase (LOC_OS03G09060.1) = any of arahy.Tifrunner.gnm2.ann2.Ah13g586100, LOC112734405

Participating genes (10): LOC112716100, LOC112728584, LOC112734405, LOC112743880, LOC112756676, LOC112784849, LOC112797252, arahy.Tifrunner.gnm2.ann2.Ah10g243300, arahy.Tifrunner.gnm2.ann2.Ah13g586100, arahy.Tifrunner.gnm2.ann2.Ah16g364300

Pathway: Linear furanocoumarin biosynthesis
Plant Reactome R-AHY-1119353; GO: coumarin biosynthetic process (GO:0009805)

Parent pathway: Secondary metabolism